Organism: Halomonas organivorans. Proteins placed by automatic annotation (unreviewed entries).

Sub-pathway: L-valine from pyruvate
Step 1 of 4: acetolactate synthase (EC 2.2.1.6). Genes: FHR96_004500 (A0A7W5C2D2), FHR96_004501 (A0A7W5C4G6)
  2 pyruvate + H(+) = (2S)-2-acetolactate + CO2 [RHEA:25249]
Step 2 of 4: ketol-acid reductoisomerase (NADP(+)) (EC 1.1.1.86); ketol-acid reductoisomerase [NAD(P)(+)] (EC 1.1.1.383). Genes: ilvC (FHR96_004498, A0A7W5C2A2)
  (2R)-2,3-dihydroxy-3-methylbutanoate + NADP(+) = (2S)-2-acetolactate + NADPH + H(+) [RHEA:22068]
  (2R,3R)-2,3-dihydroxy-3-methylpentanoate + NADP(+) = (S)-2-ethyl-2-hydroxy-3-oxobutanoate + NADPH + H(+) [RHEA:13493]
Step 3 of 4: dihydroxy-acid dehydratase (EC 4.2.1.9). Genes: ilvD (FHR96_004241, A0A7W5C1T3), ilvD (FHR96_000097, A0A7W5G4E1)
  (2R)-2,3-dihydroxy-3-methylbutanoate = 3-methyl-2-oxobutanoate + H2O [RHEA:24809]
  (2R,3R)-2,3-dihydroxy-3-methylpentanoate = (S)-3-methyl-2-oxopentanoate + H2O [RHEA:27694]
Step 4 of 4: branched-chain-amino-acid transaminase (EC 2.6.1.42). Genes: ilvE (FHR96_000624, A0A7W5BV86)
  L-leucine + 2-oxoglutarate = 4-methyl-2-oxopentanoate + L-glutamate [RHEA:18321]
  L-isoleucine + 2-oxoglutarate = (S)-3-methyl-2-oxopentanoate + L-glutamate [RHEA:24801]
  L-valine + 2-oxoglutarate = 3-methyl-2-oxobutanoate + L-glutamate [RHEA:24813]
Step 4 of 4: branched-chain-amino-acid transaminase (EC 2.6.1.42). Genes: FHR96_000365 (A0A7W5G3X1)
  L-valine + 2-oxoglutarate = 3-methyl-2-oxobutanoate + L-glutamate [RHEA:24813]
  L-isoleucine + 2-oxoglutarate = (S)-3-methyl-2-oxopentanoate + L-glutamate [RHEA:24801]
  L-leucine + 2-oxoglutarate = 4-methyl-2-oxopentanoate + L-glutamate [RHEA:18321]

Pathway: L-valine biosynthesis (amino-acid biosynthesis) in Halomonas organivorans.
